Pathway: Glyoxylate and dicarboxylate metabolism - Allobaculum sp. Allo2
KEGG pathway allo00630
Organism: Allobaculum sp. Allo2 (Prokaryotes > Bacteria > other Bacillota > Allobaculum)
Derived from the reference map by orthology, which does not show that the pathway is active here.
Only part of this genome's gene assignments is listed here.
Class: Metabolism > Carbohydrate metabolism

Reactions:
Acetyl-CoA => Acetoacetyl-CoA. 2 Acetyl-CoA <=> CoA + Acetoacetyl-CoA (R00238, EC 2.3.1.9). Catalysed by acetyl-CoA C-acetyltransferase: KWG61_10200.
L-Glutamate => L-Glutamine. ATP + L-Glutamate + Ammonia <=> ADP + Orthophosphate + L-Glutamine (R00253, EC 6.3.1.2). Catalysed by glutamine synthetase: KWG61_09405.
D-Glycerate => 2-Phospho-D-glycerate. D-Glycerate + ATP <=> 2-Phospho-D-glycerate + ADP (R08572, EC 2.7.1.165). Catalysed by glycerate 2-kinase: KWG61_00605.
4-Hydroxy-2-oxoglutarate <=> Pyruvate + Glyoxylate (R00470, EC 4.1.3.42). Catalysed by 2-dehydro-3-deoxyphosphogluconate aldolase / (4S)-4-hydroxy-2-oxoglutarate aldolase: eda (KWG61_11160).
